A KEGG organism pathway
Organism: Manis javanica (Malayan pangolin) (Eukaryotes > Animals > Mammals > Pholidota)
Genes are placed on KEGG's reference pathway by orthology. The organism may not use every step.

[Reaction sequence 1]
Step 1: Propanoyl-CoA => (S)-Methylmalonyl-CoA. ATP + Propanoyl-CoA + HCO3- <=> ADP + Orthophosphate + (S)-Methylmalonyl-CoA (R01859, EC 6.4.1.3). Catalysed by propionyl-CoA carboxylase alpha subunit: PCCA (108410218); propionyl-CoA carboxylase beta subunit: PCCB (108389987).
Step 2: (S)-Methylmalonyl-CoA <=> (R)-Methylmalonyl-CoA. (R)-Methylmalonyl-CoA <=> (S)-Methylmalonyl-CoA (R02765, EC 5.1.99.1). Catalysed by methylmalonyl-CoA/ethylmalonyl-CoA epimerase: MCEE (108396842).
Step 3: (R)-Methylmalonyl-CoA <=> Succinyl-CoA (R00833, EC 5.4.99.2). Catalysed by methylmalonyl-CoA mutase: MMUT (108383981).

[Reaction sequence 2 (genes listed for only part of it)]
Step 1: Propanoyl-CoA <=> Propenoyl-CoA. Electron-transferring flavoprotein + Propanoyl-CoA <=> Reduced electron-transferring flavoprotein + Propenoyl-CoA (R04432, EC 1.3.8.1). Catalysed by butyryl-CoA dehydrogenase: ACADS (108397688). Alternatively: Propanoyl-CoA + Oxygen <=> Propenoyl-CoA + Hydrogen peroxide (R12356, EC 1.3.3.6). Catalysed by acyl-CoA oxidase: ACOX1 (108406048).
Step 2: Propenoyl-CoA <=> 3-Hydroxypropionyl-CoA. 3-Hydroxypropionyl-CoA <=> Propenoyl-CoA + H2O (R03045, EC 4.2.1.17). Catalysed by enoyl-CoA hydratase: ECHS1 (108395404); enoyl-CoA hydratase / long-chain 3-hydroxyacyl-CoA dehydrogenase: HADHA (108392159).
Step 3: 3-Hydroxypropionyl-CoA => 3-Hydroxypropanoate. 3-Hydroxypropanoate + CoA <=> 3-Hydroxypropionyl-CoA + H2O (R03158, EC 3.1.2.4). Catalysed by 3-hydroxyisobutyryl-CoA hydrolase: HIBCH (108387883).
Step 4: 3-Hydroxypropanoate <=> 3-Oxopropanoate. Reaction R01608. No gene is listed for this step.
Step 5: 3-Oxopropanoate => Acetyl-CoA. 3-Oxopropanoate + CoA + NAD+ <=> Acetyl-CoA + CO2 + NADH + H+ (R00705, EC 1.2.1.18, 1.2.1.27). Catalysed by malonate-semialdehyde dehydrogenase (acetylating) / methylmalonate-semialdehyde dehydrogenase: ALDH6A1 (108385174). Alternatively: 3-Oxopropanoate + CoA + NADP+ <=> Acetyl-CoA + CO2 + NADPH + H+ (R00706, EC 1.2.1.18). Catalysed by malonate-semialdehyde dehydrogenase (acetylating) / methylmalonate-semialdehyde dehydrogenase: ALDH6A1.

[Further reactions]
* Propanoyl-CoA <=> Propionyladenylate. Propionyladenylate + CoA <=> AMP + Propanoyl-CoA (R00926, EC 6.2.1.1, 6.2.1.17). Catalysed by acetyl-CoA synthetase: ACSS1 (108390440), ACSS2 (108391254); propionyl-CoA synthetase: ACSS3 (108404594).
* Propionyladenylate <=> Propanoate. ATP + Propanoate <=> Diphosphate + Propionyladenylate (R01354, EC 6.2.1.1, 6.2.1.17). Catalysed by acetyl-CoA synthetase: ACSS1, ACSS2; propionyl-CoA synthetase: ACSS3.
* Thiamin diphosphate + 2-Oxobutanoate => 2-(alpha-Hydroxypropyl)thiamine diphosphate. 2-Oxobutanoate + Thiamin diphosphate <=> 2-(alpha-Hydroxypropyl)thiamine diphosphate + CO2 (R10996, EC 1.2.4.4). Catalysed by 2-oxoisovalerate dehydrogenase E1 component subunit alpha: BCKDHA (108383692).
* 2-(alpha-Hydroxypropyl)thiamine diphosphate + Enzyme N6-(lipoyl)lysine <=> Enzyme N6-(S-propyldihydrolipoyl)lysine + Thiamin diphosphate (R10997, EC 1.2.4.4). Catalysed by 2-oxoisovalerate dehydrogenase E1 component subunit alpha: BCKDHA.
* Enzyme N6-(S-propyldihydrolipoyl)lysine => Enzyme N6-(dihydrolipoyl)lysine + Propanoyl-CoA. Propanoyl-CoA + Enzyme N6-(dihydrolipoyl)lysine <=> CoA + Enzyme N6-(S-propyldihydrolipoyl)lysine (R10998, EC 2.3.1.168). Catalysed by 2-oxoisovalerate dehydrogenase E2 component (dihydrolipoyl transacylase): DBT (108397645).
* beta-Alanine <=> 3-Oxopropanoate. beta-Alanine + 2-Oxoglutarate <=> 3-Oxopropanoate + L-Glutamate (R00908, EC 2.6.1.19). Catalysed by 4-aminobutyrate aminotransferase / (S)-3-amino-2-methylpropionate transaminase: ABAT (108398943).
* Acetyl-CoA => Malonyl-CoA. ATP + Acetyl-CoA + HCO3- <=> ADP + Orthophosphate + Malonyl-CoA (R00742, EC 6.4.1.2). Catalysed by acetyl-CoA carboxylase / biotin carboxylase 2: ACACB (108399878); acetyl-CoA carboxylase / biotin carboxylase 1: ACACA (108384622).
* Malonyl-CoA => Acetyl-CoA. Malonyl-CoA <=> Acetyl-CoA + CO2 (R00233, EC 4.1.1.9). Catalysed by malonyl-CoA decarboxylase: MLYCD (108389587).
* (S)-Methylmalonate semialdehyde => Propanoyl-CoA. (S)-Methylmalonate semialdehyde + CoA + NAD+ <=> Propanoyl-CoA + CO2 + NADH + H+ (R00935, EC 1.2.1.27). Catalysed by malonate-semialdehyde dehydrogenase (acetylating) / methylmalonate-semialdehyde dehydrogenase: ALDH6A1.
* Succinate <=> Succinyl-CoA. GTP + Succinate + CoA <=> GDP + Orthophosphate + Succinyl-CoA (R00432, EC 6.2.1.4). Catalysed by succinyl-CoA synthetase alpha subunit: SUCLG1 (108384351); succinyl-CoA synthetase beta subunit: SUCLA2 (108406270), SUCLG2 (108405862).
* 2-Hydroxybutanoic acid <=> 2-Oxobutanoate. 2-Hydroxybutanoic acid + NAD+ <=> 2-Oxobutanoate + NADH + H+ (R01000, EC 1.1.1.27). Catalysed by L-lactate dehydrogenase: 108405097, LDHA (108405102), LDHB (108398359), 108395079.

[Compounds on the reference map, across all species]
Acetyl-CoA; Succinate; Thiamin diphosphate; Malonyl-CoA; Succinyl-CoA; beta-Alanine; Propanoyl-CoA; 2-Oxobutanoate; Glycerone phosphate; Propanoate; (S)-Lactate; 3-Oxopropanoate; (S)-Lactaldehyde; Propanal; Acrylic acid; Methylglyoxal; Propane-1,2-diol; (S)-Methylmalonyl-CoA; Propynoate; Lactoyl-CoA; Propenoyl-CoA; 3-Hydroxypropanoate; (R)-Methylmalonyl-CoA; Methylmalonate; 2-Methylcitrate; beta-Alanyl-CoA; Propanoyl phosphate; (Z)-But-2-ene-1,2,3-tricarboxylate; (2S,3R)-3-Hydroxybutane-1,2,3-tricarboxylate; Hydroxyacetone; 3-Hydroxypropionyl-CoA; Propane-1-ol; Propionyladenylate; 2-Hydroxybutanoic acid; 3-Oxopropionyl-CoA; (S)-Methylmalonate semialdehyde; Enzyme N6-(lipoyl)lysine; Enzyme N6-(dihydrolipoyl)lysine; 2-(alpha-Hydroxypropyl)thiamine diphosphate; Enzyme N6-(S-propyldihydrolipoyl)lysine; 2-Methyl-trans-aconitate

This pathway is Propanoate metabolism - Manis javanica (Malayan pangolin).
KEGG pathway mjv00640
Class: Metabolism > Carbohydrate metabolism

[Modules complete in this genome]
* Propanoyl-CoA metabolism, propanoyl-CoA => succinyl-CoA (M00741)

[Related pathways]
* Glycolysis / Gluconeogenesis; Citrate cycle (TCA cycle); Glycine, serine and threonine metabolism; Cysteine and methionine metabolism; Valine, leucine and isoleucine degradation; beta-Alanine metabolism; Pyruvate metabolism; Pantothenate and CoA biosynthesis
